Organism: Williamsia limnetica. Proteins placed by automatic annotation (unreviewed entries).

Sub-pathway: NH(3) and pyruvate from L-alanine
Step 1 of 1: alanine dehydrogenase (EC 1.4.1.1). Genes: DFR67_11750 (A0A318RDW3)
  L-alanine + NAD(+) + H2O = pyruvate + NH4(+) + NADH + H(+) [RHEA:18405]

Pathway: L-alanine degradation via dehydrogenase pathway (amino-acid degradation) in Williamsia limnetica.
